Aromatic Compounds Degradation, B Ketoadipate pathway in Novosphingobium resinovorum SA1
Subsystem of EMBL GEMs Novosphingobium resinovorum SA1, a genome-scale metabolic model of Novosphingobium resinovorum SA1. It holds 15 reactions and 16 genes.
The model file names no subsystems; reactions are grouped by the subsystem or pathway that their identifiers have in BiGG, VMH, KEGG or MetaCyc, so a group may be only a fragment of its pathway.

reaction | equation | compartment | EC | gene rule | PMID
4HBHYOX: 4 hydroxybenzoate NADPHoxygen oxidoreductase  3 hydroxylating | 4-Hydroxybenzoate + H+ + NADPH + O2 → H2O + NADP+ + 3,4-Dihydroxybenzoate | cytosol | 1.14.13.33 | pobA | -
PCADYOX: Protocatechuate 3 4 dioxygenase | O2 + 3,4-Dihydroxybenzoate → 2 H+ + Cis,cis-Butadiene-1,2,4-tricarboxylate | cytosol | 1.13.11.3 | WP_008833444.1 and pcaG | -
MUCCY_kt: MUCCY kt | H+ + Cis,cis-Butadiene-1,2,4-tricarboxylate → 4-Carboxymuconolactone | cytosol | 5.5.1.2 | BES08_RS30495 | -
4CMLCL_kt: 4CMLCL kt | H+ + 4-Carboxymuconolactone → CO2 + 5-Oxo-4,5-dihydrofuran-2-acetate | cytosol | 4.1.1.44 | BES08_RS20865 | -
MUCLI: Mucolactone isomerase | Mucolactone ⇌ 5-Oxo-4,5-dihydrofuran-2-acetate | cytosol | 5.3.3.4 | catC | -
OXOAEL: 3-oxoadipate enol-lactone hydrolase | H2O + 5-Oxo-4,5-dihydrofuran-2-acetate → H+ + 3-Oxoadipate | cytosol | 3.1.1.24 | pcaDC or BES08_RS14150 | -
3OADPCOAT: 3-oxoadipate CoA-transferase | Succinyl-CoA + 3-Oxoadipate → 3-Oxoadipyl-CoA + Succinate | cytosol | 2.8.3.6 | BES08_RS24515 and BES08_RS24520 | -
BZ12DOX: Benzoate 1,2-dioxygenase | H+ + NADH + O2 + Benzoate → NAD+ + Cis-1,2-Dihydroxycyclohexa-3,5-diene-1-carboxylate | cytosol | 1.14.12.10 | - | -
BZDIOLDH: 1,2-dihydrodihydroxybenzoate dehydrogenase | NAD+ + Cis-1,2-Dihydroxycyclohexa-3,5-diene-1-carboxylate → CO2 + NADH + Catechol | cytosol | 1.3.1.25 | benD | -
CATDOX: Catechol 1,2-dioxygenase; | O2 + Catechol → 2 H+ + Cis,cis-Muconate | cytosol | 1.13.11.1 | BES08_RS19595 | -
MUCCYCI: Muconate cycloisomerase | H+ + Cis,cis-Muconate ⇌ Mucolactone | cytosol | 5.5.1.1 | BES08_RS19605 | -
DHSKDH: Dehydroshikimate dehydratase | 3-Dehydroshikimate → H2O + 3,4-Dihydroxybenzoate | cytosol | 4.2.1.118 | BES08_RS23145 | -
FERULCOAS: Feruloyl coenzyme A synthetase  AMP forming | ATP + CoA + Ferulate → AMP + Diphosphate + Feruloyl-CoA | cytosol | 6.2.1.34 | - | -
FCOAHA: Enoyl coa hydratasealdolase | H2O + Feruloyl-CoA → Acetyl-CoA + Vanillin | cytosol | 4.1.2.41 | - | -
VNTDM: Vanillateoxygen oxidoreductase  demethylating | H+ + NADH + O2 + Vanillate → Formaldehyde + H2O + NAD+ + 3,4-Dihydroxybenzoate | cytosol | 1.14.13.82 | BES08_RS28880 and BES08_RS28875 | -